Lipoprotein biosynthesis (diacylglyceryl transfer) in Kangsaoukella pontilimi

Class: Protein modification. Proteins placed by automatic annotation (unreviewed entries).

Member: phosphatidylglycerol--prolipoprotein diacylglyceryl transferase (EC 2.5.1.145). Genes: lgt (GQ651_12395, A0A7C9IHI7)
  L-cysteinyl-[prolipoprotein] + a 1,2-diacyl-sn-glycero-3-phospho-(1'-sn-glycerol) = an S-1,2-diacyl-sn-glyceryl-L-cysteinyl-[prolipoprotein] + sn-glycerol 1-phosphate + H(+) [RHEA:56712]
